A KEGG organism pathway
Organism: Zeus faber (John dory) (Eukaryotes > Animals > Fishes > Zeiformes)
Derived from the reference map by orthology, which does not show that the pathway is active here.
Only part of this genome's gene assignments is listed here.

[Genes]
* polr2f (307236517): DNA-directed RNA polymerases I, II, and III subunit RPABC2 [K03014]
* polr3b (307231341): DNA-directed RNA polymerase III subunit RPC2 [K03021; EC 2.7.7.6]
* polr3h (307236791): DNA-directed RNA polymerase III subunit RPC8 [K03022]

The pathway described above: RNA polymerase - Zeus faber (John dory)
KEGG pathway zfa03020
Class: Genetic Information Processing > Transcription
